# Mannose type O-glycan biosynthesis - Saccharomonospora viridis
KEGG pathway svi00515
Organism: Saccharomonospora viridis (Prokaryotes > Bacteria > Actinomycetota > Saccharomonospora)
The steps and any description are KEGG's general ones. This genome's genes are matched to them by orthology.
Class: Metabolism > Glycan biosynthesis and metabolism

Reactions:
- Dolichyl phosphate D-mannose + [Protein]-L-serine => (Man)1 (Ser/Thr)1. Dolichyl phosphate D-mannose + [Protein]-L-serine <=> Dolichyl phosphate + G13027 (R07620, EC 2.4.1.109). Catalysed by dolichyl-phosphate-mannose-protein mannosyltransferase: Svir_32530.
